Selenocompound metabolism - Solanum dulcamara (climbing nightshade)
KEGG pathway sdul00450
Organism: Solanum dulcamara (climbing nightshade) (Eukaryotes > Plants > Eudicots > Nightshade family)
The steps and any description are KEGG's general ones. This genome's genes are matched to them by orthology.
Class: Metabolism > Metabolism of other amino acids

[Reactions]
- L-Selenocysteine => L-Alanine + Hydrogen selenide. L-Selenocysteine + Reduced acceptor <=> Hydrogen selenide + L-Alanine + Acceptor (R03599, EC 4.4.1.16). Catalysed by cysteine desulfurase / selenocysteine lyase: 129881061.
- Selenate => Adenylyl selenate. ATP + Selenate <=> Diphosphate + Adenylyl selenate (R04929, EC 2.7.7.4). Catalysed by 3'-phosphoadenosine 5'-phosphosulfate synthase: 129883058, 129896776, 129896777.
- L-Selenocysteine => L-Selenocystathionine. O-Phosphorylhomoserine + L-Selenocysteine <=> L-Selenocystathionine + Orthophosphate (R04944, EC 2.5.1.48). Catalysed by cystathionine gamma-synthase: 129880150, 129894274, 129872402.
- L-Selenocystathionine => Selenohomocysteine. L-Selenocystathionine + H2O <=> Selenohomocysteine + Ammonia + Pyruvate (R04941, EC 4.4.1.13). Catalysed by cysteine-S-conjugate beta-lyase: 129876662.
- Selenohomocysteine => L-Selenomethionine. Selenohomocysteine + 5-Methyltetrahydropteroyltri-L-glutamate <=> L-Selenomethionine + Tetrahydropteroyltri-L-glutamate (R09365, EC 2.1.1.14). Catalysed by 5-methyltetrahydropteroyltriglutamate--homocysteine methyltransferase: 129887634, 129877753, 129876144.
- L-Selenomethionine => Methaneselenol. L-Selenomethionine + H2O <=> Methaneselenol + Ammonia + 2-Oxobutanoate (R04770, EC 4.4.1.11). Catalysed by methionine-gamma-lyase: 129888641, 129890236.
- L-Selenomethionine <=> Se-Methylselenomethionine. S-Adenosyl-L-methionine + L-Selenomethionine <=> S-Adenosyl-L-homocysteine + Se-Methylselenomethionine (R04772, EC 2.1.1.12). Catalysed by methionine S-methyltransferase: 129885957.
- L-Selenomethionine => Selenomethionyl-tRNA(Met). ATP + L-Selenomethionine + tRNA(Met) <=> AMP + Diphosphate + Selenomethionyl-tRNA(Met) (R04773, EC 6.1.1.10). Catalysed by methionyl-tRNA synthetase: 129891294, 129880949, 129881026.
- L-Selenocysteine => L-Selenocystathionine. O-Succinyl-L-homoserine + L-Selenocysteine <=> L-Selenocystathionine + Succinate (R04946, EC 2.5.1.48). Catalysed by cystathionine gamma-synthase: 129880150, 129894274, 129872402.
- Selenite => Hydrogen selenide. Hydrogen selenide + 3 NADP+ + 3 H2O <=> Selenite + 3 NADPH + 5 H+ (R03596, EC 1.8.1.9). Catalysed by thioredoxin reductase (NADPH): 129871495, 129873331, 129895719, 129875948.
- Methylselenic acid => Methaneselenol. 2 NADPH + 2 H+ + Methylselenic acid <=> 2 NADP+ + 2 H2O + Methaneselenol (R09372, EC 1.8.1.9). Catalysed by thioredoxin reductase (NADPH): 129871495, 129873331, 129895719, 129875948.
